Galactose metabolism in Caligus rogercresseyi

Class: Carbohydrate metabolism. Proteins placed by automatic annotation (unreviewed entries).

Member: aldose 1-epimerase (EC 5.1.3.3). Genes: GALM (C1BQS7)
  alpha-D-glucose = beta-D-glucose [RHEA:10264]
  alpha-D-galactose = beta-D-galactose [RHEA:28675]
Member: UDP-glucose 4-epimerase (EC 5.1.3.2); UDP-N-acetylglucosamine 4-epimerase (EC 5.1.3.7). Genes: GALE (C1BNC7)
  UDP-alpha-D-glucose = UDP-alpha-D-galactose [RHEA:22168]
  UDP-N-acetyl-alpha-D-glucosamine = UDP-N-acetyl-alpha-D-galactosamine [RHEA:20517]
Member: aldose 1-epimerase (EC 5.1.3.3). Genes: AAPC (C1BMT6), GALM (C1BPZ4)
  alpha-D-galactose = beta-D-galactose [RHEA:28675]
